EMBL GEMs Devosia insulae DS 56: Polyprenyl Metabolism
Organism: Devosia insulae DS 56
3 reactions and 2 genes.
The model file names no subsystems; reactions are grouped by the subsystem or pathway that their identifiers have in BiGG, VMH, KEGG or MetaCyc, so a group may be only a fragment of its pathway.

- Farnesyl diphosphate + 7 Isopentenyl diphosphate -> 7 Diphosphate + All trans Decaprenyl diphosphate in the cytosol. Decaprenyl synthase (EC 2.5.1.91), encoded by WP_069911687.1.
- Isopentenyl diphosphate + All trans Decaprenyl diphosphate -> Diphosphate + Undecaprenyl diphosphate in the cytosol. Undecaprenyl-diphosphate synthase, encoded by WP_069911687.1.
- 2-C-methyl-D-erythritol 2,4-cyclodiphosphate + H+ -> 1-hydroxy-2-methyl-2-(E)-butenyl 4-diphosphate + H2O in the cytosol. 2C-methyl-D-erythritol 2,4 cyclodiphosphate dehydratase, encoded by WP_069908528.1.

Genes: WP_069911687.1, WP_069908528.1